Organism: Rhodococcus jostii RHA1, genome GCF_000014565.1 (Actinomycetota); 1 of 7 orthologous groups of one pathway present.

- DotG, Type IVB secretion/DNA transfer system protein DotG/IcmE, contains pentapeptide repeats (COG1357): RHA1_RS08890 (WP_009474524.1, 166 aa), RHA1_RS30465 (WP_011598202.1, 201 aa), RHA1_RS36675 (WP_007296983.1, 329 aa), RHA1_RS39530 (WP_011599581.1, 431 aa), RHA1_RS42895 (WP_011600290.1, 417 aa)
Not found in this genome: DotC (COG6034), DotD (COG6035), DotE (COG6036), DotF (COG6037), DotH (COG6038), DotN (COG6039)

Pathway or system: Type IVB secretion/DNA transfer system.
